Multi-process regulation > calcium-dependent signalling > CBL-CIPK calcium sensor and kinase complex > calcium sensor (CBL)
Setaria viridis, MapMan bin assignment (PLAZA 5.0)

Identifier: 27.7.6.1
Parent bin: Multi-process regulation > calcium-dependent signalling > CBL-CIPK calcium sensor and kinase complex

Genes assigned to this bin (9):
- LOC117838095 (calcineurin B-like protein 1)
- LOC117841019 (calcineurin B-like protein 3)
- LOC117848608 (calcineurin B-like protein 4)
- LOC117850452 (calcineurin B-like protein 2)
- LOC117854380 (calcineurin B-like protein 7)
- LOC117858269 (calcineurin B-like protein 9)
- LOC117858287 (calcineurin B-like protein 5)
- LOC117864057 (calcineurin B-like protein 6)
- LOC117866984 (calcineurin B-like protein 6)
